A KEGG organism pathway
Organism: Halalkalibacterium halodurans (Prokaryotes > Bacteria > Bacilli > Halalkalibacterium)
Derived from the reference map by orthology, which does not show that the pathway is active here.

Reaction sequence 1:
1) Acetyl-CoA <=> Acetyl phosphate. Acetyl-CoA + Orthophosphate <=> CoA + Acetyl phosphate (R00230, EC 2.3.1.8). Catalysed by phosphate acetyltransferase: pta (BH3823).
2) Acetyl phosphate <=> Acetate. ATP + Acetate <=> ADP + Acetyl phosphate (R00315, EC 2.7.2.1). Catalysed by acetate kinase: ackA (BH3192).

Reaction sequence 2 (genes listed for only part of it):
1) Acetyl-CoA => Pyruvate. 2 Reduced ferredoxin + Acetyl-CoA + CO2 + 2 H+ <=> 2 Oxidized ferredoxin + Pyruvate + CoA (R01196, EC 1.2.7.11). Catalysed by 2-oxoglutarate/2-oxoacid ferredoxin oxidoreductase subunit alpha: BH2374; 2-oxoglutarate/2-oxoacid ferredoxin oxidoreductase subunit beta: BH2373.
2) Pyruvate => Phosphoenolpyruvate. Reaction R00199 or R00206. No gene is listed for this step.
3) Phosphoenolpyruvate => Oxaloacetate. Reaction R00345. No gene is listed for this step.
  Alternative to steps 2-3: Pyruvate => Oxaloacetate. ATP + Pyruvate + HCO3- <=> ADP + Orthophosphate + Oxaloacetate (R00344, EC 6.4.1.1). Catalysed by pyruvate carboxylase: pycA (BH2625).
4) Oxaloacetate => (S)-Malate. (S)-Malate + NAD+ <=> Oxaloacetate + NADH + H+ (R00342, EC 1.1.1.37). Catalysed by malate dehydrogenase: citH (BH3158).
5) (S)-Malate <=> Fumarate. (S)-Malate <=> Fumarate + H2O (R01082, EC 4.2.1.2). Catalysed by fumarate hydratase, class I: BH0894; fumarate hydratase, class II: citG (BH1445).
6) Fumarate <=> Succinate. Quinone + Succinate <=> Hydroquinone + Fumarate (R02164, EC 1.3.5.1). Catalysed by succinate dehydrogenase flavoprotein subunit: sdhA (BH3092); succinate dehydrogenase iron-sulfur subunit: sdhB (BH3091); succinate dehydrogenase cytochrome b subunit: sdhC (BH3093).
7) Succinate => Succinyl-CoA. ATP + Succinate + CoA <=> ADP + Orthophosphate + Succinyl-CoA (R00405, EC 6.2.1.5). Catalysed by succinyl-CoA synthetase alpha subunit: sucD (BH2469); succinyl-CoA synthetase beta subunit: sucC (BH2470).
8) Succinyl-CoA => 2-Oxoglutarate. 2 Reduced ferredoxin + Succinyl-CoA + CO2 + 2 H+ <=> 2 Oxidized ferredoxin + 2-Oxoglutarate + CoA (R01197, EC 1.2.7.11, 1.2.7.3). Catalysed by 2-oxoglutarate/2-oxoacid ferredoxin oxidoreductase subunit alpha: BH2374; 2-oxoglutarate/2-oxoacid ferredoxin oxidoreductase subunit beta: BH2373.
9) 2-Oxoglutarate => Isocitrate. Isocitrate + NADP+ <=> 2-Oxoglutarate + CO2 + NADPH + H+ (R00267, EC 1.1.1.42). Catalysed by isocitrate dehydrogenase: citC (BH3159).
10) Isocitrate => cis-Aconitate. Isocitrate <=> cis-Aconitate + H2O (R01900, EC 4.2.1.3). Catalysed by aconitate hydratase: citB (BH2299).
11) cis-Aconitate => Citrate. Citrate <=> cis-Aconitate + H2O (R01325, EC 4.2.1.3). Catalysed by aconitate hydratase: citB.
12) Citrate => (3S)-Citryl-CoA. Reaction R01322. No gene is listed for this step.
13) (3S)-Citryl-CoA => Oxaloacetate + Acetyl-CoA. Reaction R00354. No gene is listed for this step.

Further reactions:
  Acetyl-CoA => Malonyl-CoA. ATP + Acetyl-CoA + HCO3- <=> ADP + Orthophosphate + Malonyl-CoA (R00742, EC 6.4.1.2). Catalysed by acetyl-CoA carboxylase, biotin carboxylase subunit: accC (BH2787), BH1132; acetyl-CoA carboxylase carboxyl transferase subunit alpha: accA (BH3165); acetyl-CoA carboxylase carboxyl transferase subunit beta: accD (BH3166); acetyl-CoA carboxylase biotin carboxyl carrier protein: accB (BH2788), BH1133.
  (S)-Methylmalonyl-CoA => (R)-Methylmalonyl-CoA. (R)-Methylmalonyl-CoA <=> (S)-Methylmalonyl-CoA (R02765, EC 5.1.99.1). Catalysed by methylmalonyl-CoA/ethylmalonyl-CoA epimerase: BH1468.
  (R)-Methylmalonyl-CoA <=> Succinyl-CoA (R00833, EC 5.4.99.2). Catalysed by methylmalonyl-CoA mutase: mutA (BH2955), mutB (BH2956).
  Acetoacetyl-CoA => Acetyl-CoA. 2 Acetyl-CoA <=> CoA + Acetoacetyl-CoA (R00238, EC 2.3.1.9). Catalysed by acetyl-CoA C-acetyltransferase: BH2029, mmgA (BH3801).
  10-Formyltetrahydrofolate => 5,10-Methenyltetrahydrofolate. 5,10-Methenyltetrahydrofolate + H2O <=> 10-Formyltetrahydrofolate + H+ (R01655, EC 3.5.4.9). Catalysed by methylenetetrahydrofolate dehydrogenase (NADP+) / methenyltetrahydrofolate cyclohydrolase: folD (BH2784).
  5,10-Methenyltetrahydrofolate => 5,10-Methylenetetrahydrofolate. 5,10-Methylenetetrahydrofolate + NADP+ <=> 5,10-Methenyltetrahydrofolate + NADPH (R01220, EC 1.5.1.5). Catalysed by methylenetetrahydrofolate dehydrogenase (NADP+) / methenyltetrahydrofolate cyclohydrolase: folD.
  Acetate => Acetyl-CoA. ATP + Acetate + CoA <=> AMP + Diphosphate + Acetyl-CoA (R00235, EC 6.2.1.1). Catalysed by acetyl-CoA synthetase: BH3201, BH1137, acsA (BH3234).

Name of this pathway: Carbon fixation pathways in prokaryotes - Halalkalibacterium halodurans
KEGG pathway bha00720
Class: Metabolism > Energy metabolism

Modules complete in this genome:
  Phosphate acetyltransferase-acetate kinase pathway, acetyl-CoA => acetate (M00579)
